# RNA degradation - Baekduia soli
KEGG pathway bsol03018
Organism: Baekduia soli (Prokaryotes > Bacteria > Actinomycetota > Baekduia)
The steps and any description are KEGG's general ones. This genome's genes are matched to them by orthology.
Class: Genetic Information Processing > Folding, sorting and degradation

Genes
* FSW04_03265: hypothetical protein [K08300; EC 3.1.26.12]
* FSW04_07875: phosphopyruvate hydratase [K01689; EC 4.2.1.11]
* FSW04_16050: polyribonucleotide nucleotidyltransferase [K00962; EC 2.7.7.8]
* FSW04_16835: DEAD/DEAH box helicase [K11927; EC 5.6.2.7]
* FSW04_09370: RNB domain-containing ribonuclease [K12573; EC 3.1.13.1]
* FSW04_05860: DEAD/DEAH box helicase [K05592; EC 5.6.2.7]
* FSW04_18310: DEAD/DEAH box helicase [K05592; EC 5.6.2.7]
* FSW04_04990: RecQ family ATP-dependent DNA helicase [K03654; EC 5.6.2.4]
* FSW04_13795: transcription termination factor Rho [K03628]
* rny (FSW04_16155): ribonuclease Y [K18682; EC 3.1.-.-]
* FSW04_16100: ribonuclease J [K12574; EC 3.1.-.-]
* dnaK (FSW04_04890): molecular chaperone DnaK [K04043]
* groL (FSW04_02665): chaperonin GroEL [K04077; EC 5.6.1.7]
* ppk1 (FSW04_09630): polyphosphate kinase 1 [K00937; EC 2.7.4.1]
* FSW04_21710: HD domain-containing protein [K00970; EC 2.7.7.19]
